Cholesterol metabolism in Corynebacterium sp HFH0082
Subsystem of AGORA2 Corynebacterium sp HFH0082, a genome-scale metabolic model of Corynebacterium sp HFH0082, version 2.01. It holds 4 reactions and 2 genes.

1. Dimethylallyltranstransferase, EC 2.5.1.1
   Dimethylallyl diphosphate + Isopentenyl diphosphate → Geranyl diphosphate + Diphosphate  (cytosol)
   Genes: unknown genes and HMPREF1206_RS09045 and unknown gene

2. Geranyltranstransferase, EC 2.5.1.10
   Geranyl diphosphate + Isopentenyl diphosphate → Farnesyl diphosphate + Diphosphate  (cytosol)
   Genes: HMPREF1206_RS03645 or unknown genes and HMPREF1206_RS09045 and unknown gene)

3. Farnesyltranstransferase, EC 2.5.1.29
   Farnesyl diphosphate + Isopentenyl diphosphate → 2-trans,6-trans,10-trans-geranylgeranyl diphosphate(3-) + Diphosphate  (cytosol)
   Genes: HMPREF1206_RS03645 or HMPREF1206_RS09045

4. (R)-Mevalonate:NADP+ Oxidoreductase (Coa Acylating), EC 1.1.1.34
   Coenzyme A + (R)-mevalonate + 2 Nicotinamide adenine dinucleotide phosphate ⇌ 2 proton + Hydroxymethylglutaryl-CoA + 2 Nicotinamide adenine dinucleotide phosphate - reduced  (cytosol)

Genes: HMPREF1206_RS09045, HMPREF1206_RS03645